One subsystem of EMBL GEMs Saccharopolyspora jiangxiensis CGMCC 4 3529, a genome-scale metabolic model of Saccharopolyspora jiangxiensis CGMCC 4 3529: 3 reactions and 2 genes.
The model file names no subsystems; reactions are grouped by the subsystem or pathway that their identifiers have in BiGG, VMH, KEGG or MetaCyc, so a group may be only a fragment of its pathway.

reaction | equation | compartment | EC | gene rule | PMID
Dihydropyrimidinase (5,6-dihydrouracil) | 5,6-dihydrouracil + H2O -> H+ + N-Carbamoyl-beta-alanine | cytosol | 3.5.2.2 | WP_093349859.1 | -
B-ureidopropionase | 2 H+ + H2O + N-Carbamoyl-beta-alanine -> Beta-Alanine + CO2 + Ammonium | cytosol | 3.5.1.6 | WP_093355651.1 | -
Dihydrouracil dehydrogenase (NADP) | 5,6-dihydrouracil + Nicotinamide adenine dinucleotide phosphate <-> H+ + Nicotinamide adenine dinucleotide phosphate - reduced + Uracil | cytosol | 1.3.1.2 | - | -

Subsystem: Pyrimidine catabolism